Translation factors in Faecalibacter bovis ZY171143

Genome GCF_017948305.1 (Bacteroidota); 13 of 21 orthologous groups present.

- SUI1, Translation initiation factor 1 (eIF-1/SUI1) (COG0023): J9309_RS11960 (WP_230476115.1, 109 aa)
- TufA, Translation elongation factor EF-Tu, a GTPase (COG0050): J9309_RS06770 (WP_230477822.1, 395 aa)
- Pth, Peptidyl-tRNA hydrolase (COG0193; EC 3.1.1.29): J9309_RS06395 (WP_230477756.1, 188 aa)
- PrfA, Protein chain release factor RF1 (COG0216): J9309_RS02310 (WP_230476833.1, 363 aa)
- Efp, Translation elongation factor P (EF-P)/translation initiation factor 5A (eIF-5A) (COG0231): J9309_RS12795 (WP_230476275.1, 188 aa)
- Tsf, Translation elongation factor EF-Ts (COG0264): J9309_RS01155 (WP_230476626.1, 274 aa)
- InfC, Translation initiation factor IF-3 (COG0290): J9309_RS06180 (WP_230477849.1, 169 aa)
- InfA, Translation initiation factor IF-1 (COG0361): J9309_RS07355 (WP_121933354.1, 71 aa)
- FusA, Translation elongation factor EF-G, a GTPase (COG0480): J9309_RS07240 (WP_230475239.1, 707 aa)
- InfB, Translation initiation factor IF-2, a GTPase (COG0532): J9309_RS03405 (WP_230477060.1, 1023 aa)
- PrfB, Protein chain release factor PrfB (COG1186): J9309_RS12740 (WP_230476264.1, 366 aa)
- eRF1, Peptide chain release factor 1 (eRF1) (COG1503): J9309_RS05420 (WP_230477517.1, 358 aa)
- PrfC, Peptide chain release factor RF-3 (COG4108): J9309_RS00115 (WP_230476443.1, 528 aa)
Not found in this genome: SUI2 (COG1093), GCD2 (COG1184), GCD7 (COG1601), TIF6 (COG1976), EFB1 (COG2092), SelB (COG3276), TEF1 (COG5256), GCD11 (COG5257)
